A KEGG organism pathway
Organism: Bradyrhizobium dasycarpae (Prokaryotes > Bacteria > Alphaproteobacteria > Bradyrhizobium)
The steps and any description are KEGG's general ones. This genome's genes are matched to them by orthology.
Only part of this genome's gene assignments is listed here.

Reactions:
* CDP-diacylglycerol => Phosphatidylglycerophosphate. CDP-diacylglycerol + sn-Glycerol 3-phosphate <=> CMP + Phosphatidylglycerophosphate (R01801, EC 2.7.8.5). Catalysed by CDP-diacylglycerol---glycerol-3-phosphate 3-phosphatidyltransferase: pgsA (ACETMP_18145).
* CDP-diacylglycerol => Phosphatidylcholine. CDP-diacylglycerol + Choline <=> CMP + Phosphatidylcholine (R05794, EC 2.7.8.24). Catalysed by phosphatidylcholine synthase: pcsA (ACETMP_06970).

The pathway described above: Glycerophospholipid metabolism - Bradyrhizobium dasycarpae
KEGG pathway bdy00564
Class: Metabolism > Lipid metabolism
